One subsystem of EMBL GEMs Sporolactobacillus vineae DSM 21990 SL153, a genome-scale metabolic model of Sporolactobacillus vineae DSM 21990 SL153: 3 reactions and 4 genes.
The model file names no subsystems; reactions are grouped by the subsystem or pathway that their identifiers have in BiGG, VMH, KEGG or MetaCyc, so a group may be only a fragment of its pathway.

1. Allantoin transport in via proton symport
   Allantoin [extracellular space] + H+ [extracellular space] <-> Allantoin [cytosol] + H+ [cytosol]
   Genes: WP_010631464.1 or WP_010632448.1

2. Deoxyadenosine kinase, EC 2.7.1.76
   ATP + Deoxyadenosine -> ADP + DAMP + H+  (cytosol)
   Genes: WP_010630859.1

3. Nucleoside diphosphate kinase  ATPIDP, EC 2.7.4.6
   ATP + IDP -> ADP + ITP  (cytosol)
   Genes: WP_010631661.1

Subsystem: Purine metabolism